Organism: Streptomyces scabiei 87.22. Proteins placed by automatic annotation (unreviewed entries).

Member: cytochrome-c oxidase (EC 7.1.1.9). Genes: ctaD1 (SCAB_67301, C9YTU1), ctaD2 (SCAB_72121, C9Z1D7)
  4 Fe(II)-[cytochrome c] + O2 + 8 H(+)(in) = 4 Fe(III)-[cytochrome c] + 2 H2O + 4 H(+)(out) [RHEA:11436]

Pathway: oxidative phosphorylation (energy metabolism) in Streptomyces scabiei 87.22.
